EMBL GEMs Nocardioides luteus BAFB, a genome-scale metabolic model of Nocardioides luteus BAFB: subsystems with one or two reactions
The model file names no subsystems; reactions are grouped by the subsystem or pathway that their identifiers have in BiGG, VMH, KEGG or MetaCyc, so a group may be only a fragment of its pathway.

- CoA + 3-Oxoadipyl-CoA -> Acetyl-CoA + Succinyl-CoA in the cytosol. 3-oxoadipyl-CoA thiolase (EC 2.3.1.174), encoded by WP_045546723.1 or WP_045548218.1 or WP_045549169.1.
Subsystem: Benzoate degradation

- 4-Aminobutanal + H2O + NADP+ -> 4-Aminobutanoate + 2 H+ + NADPH in the cytosol. 4-Aminobutyraldehyde:NAD+ oxidoreductase (EC 1.2.1.3), encoded by WP_045548134.1.
Subsystem: Urea cycle and metabolism of amino groups

- N-Acetyl-D-glucosamine 6-phosphate <-> N-Acetyl-D-glucosamine 1-phosphate in the cytosol. Phosphoacetylglucosamine mutase (EC 5.4.2.3), encoded by WP_045551551.1.
Subsystem: Aminosugars metabolism

- DAMP + DATP <-> 2 DADP in the cytosol. Adenylate kinase (d form), encoded by WP_045550108.1.
- ATP + H+ + Sulfate -> Adenosine 5'-phosphosulfate + Diphosphate in the cytosol. Sulfate adenylyltransferase (EC 2.7.7.4), encoded by WP_045549616.1 and WP_084100571.1.
Subsystem: Nucleotides

- Adenosine + GTP -> AMP + GDP + H+ in the cytosol. Adenosine kinase, encoded by WP_045552114.1.
- Adenosine + DGTP -> AMP + DGDP + H+ in the cytosol. Adenosine kinase, encoded by WP_045552114.1.
Subsystem: Purine synthesis

- 5-amino-1-(5-phospho-D-ribosyl)imidazole + H2O -> 4-Amino-5-hydroxymethyl-2-methylpyrimidine + Glycolaldehyde + 0.5 O2 + Phosphate in the cytosol. 4 amino 5 hydroxymethyl 2 methylpyrimidine synthetase, encoded by WP_045548501.1.
- Dethiobiotin + 2 Sulfur -> Biotin + H+ + Hydrogen sulfide in the cytosol. Biotin synthase (EC 2.8.1.6), encoded by WP_045551765.1.
Subsystem: Coenzymes and prosthetic groups

- 5-amino-1-(5-phospho-D-ribosyl)imidazole + CO2 <-> 5-amino-1-(5-phospho-D-ribosyl)imidazole-4-carboxylate + H+ in the cytosol. Phosphoribosylaminoimidazole carboxylase (EC 4.1.1.21), encoded by (WP_045547348.1 and WP_084101672.1) or (WP_045552121.1 and WP_084101672.1).
Subsystem: IMP Biosynthesis

- 2-Demethylmenaquinone 8 + S-Adenosyl-L-methionine + H+ -> S-Adenosyl-L-homocysteine + Menaquinol 8 in the cytosol. S-adenosylmethione:2-demthylmenaquinone methyltransferase (menaquinone 8), encoded by WP_045550490.1.
Subsystem: Ubiquinone Biosynthesis

- ATP [cytosol] + H2O [cytosol] + L-Arginine [extracellular space] -> ADP [cytosol] + L-Arginine [cytosol] + H+ [cytosol] + Phosphate [cytosol]. L-arginine transport via ABC system (EC 3.6.3.21), encoded by WP_045549817.1 and WP_045550587.1 and WP_045550588.1.
- ATP [cytosol] + H2O [cytosol] + L-Threonine [extracellular space] -> ADP [cytosol] + H+ [cytosol] + Phosphate [cytosol] + L-Threonine [cytosol]. L-threonine transport via ABC system, encoded by WP_045547604.1 and WP_045549551.1 and WP_045549552.1 and WP_045551759.1 and WP_052693623.1.
Subsystem: ATP-driven transport

- Betaine aldehyde + H2O + NAD+ -> Glycine betaine + 2 H+ + NADH in the cytosol. Betaine-aldehyde dehydrogenase (EC 1.2.1.8), encoded by WP_045547907.1 or WP_045548896.1 or WP_045549764.1.
- Glycine + H+ + Lipoylprotein -> CO2 + S Aminomethyldihydrolipoylprotein in the cytosol. Glycine-cleavage complex (EC 1.4.4.2), encoded by WP_045550359.1.
Subsystem: Glycine, serine and threonine metabolism

- Betaine aldehyde + H2O + NADP+ -> Glycine betaine + 2 H+ + NADPH in the cytosol. Betaine-aldehyde dehydrogenase (EC 1.2.1.8), encoded by WP_045547907.1 or WP_045549764.1.
- H2O + Choline sulfate -> Choline + H+ + Sulfate in the cytosol. CHOLINE-SULFATASE-RXN (EC 3.1.6.6), encoded by WP_045549140.1.
Subsystem: Alternate Carbon and Nitrogen source, Amines and Polyamines Metabolism

- 2 H2O + Cellulose (n=6 repeating units) -> 3 Cellobiose in the cytosol. Celluase, no gene assigned.
- 124 H2O + Celluose (n=500 repeating units, beta-1,4 glc) -> 125 Cellulose (n=4 repeating units) in the extracellular space. Endoglucanase (beta-1,4 glc) (extracellular), encoded by WP_045548899.1.
Subsystem: Cellulose Metabolism

- Dihydroneopterin -> Glycolaldehyde + 2 Amino 4 hydroxy 6 hydroxymethyl 7 8 dihydropteridine in the cytosol. Dihydroneopterin aldolase, encoded by WP_084100342.1.
- Chorismate + Ammonium -> 4-amino-4-deoxychorismate + H2O in the cytosol. PABB (EC 2.6.1.85), encoded by WP_045546976.1.
Subsystem: Folate biosynthesis

- (S)-Dihydroorotate + Menaquinone 6 <-> Orotate + Menaquinol 6 in the cytosol. DHORD3 (EC 1.3.3.1), encoded by WP_084100238.1.
Subsystem: UTP/CTP de novo Synthesis

- GTP + 3 H2O -> Formate + 2 H+ + Diphosphate + 2 5 Diamino 6 hydroxy 4 5 phosphoribosylamino pyrimidine in the cytosol. GTP cyclohydrolase II, encoded by WP_045551257.1.
- H+ + H2O + 2 5 Diamino 6 hydroxy 4 5 phosphoribosylamino pyrimidine -> 5-Amino-6-(5'-phosphoribosylamino)uracil + Ammonium in the cytosol. Diaminohydroxyphosphoribosylaminopyrimidine deaminase, encoded by WP_084100794.1.
Subsystem: Riboflavin metabolism

- Formate + NAD+ -> CO2 + NADH in the cytosol. Formate dehydrogenase (EC 1.2.1.2), encoded by WP_045548243.1 and WP_045551588.1.
Subsystem: Methane metabolism

- 5,6,7,8-Tetrahydrofolate + S Aminomethyldihydrolipoylprotein -> 5,10-Methylenetetrahydrofolate + Ammonium + Dihydrolipolprotein in the cytosol. Glycine cleavage complex (EC 2.1.2.10), encoded by WP_045548539.1 or WP_045550205.1.
Subsystem: One carbon pool by folate

- 5 L Glutamyl L alanine -> L-Alanine + 5-Oxoproline in the cytosol. GGLUCT2, no gene assigned.
Subsystem: Membrane Metabolism

- Glycolate + O2 -> Glyoxylate + Hydrogen peroxide in the cytosol. Glycolate oxidase (EC 1.1.3.15), encoded by WP_045549769.1 or (WP_045548076.1 and WP_045548077.1 and WP_045548078.1) or (WP_045548076.1 and WP_045548077.1 and WP_052694205.1).
- Glyoxylate + H2O + NAD+ -> 2 H+ + NADH + Oxalate in the cytosol. Glyoxylate oxidase, encoded by WP_045547907.1 or WP_045548134.1.
Subsystem: Glyoxylate and dicarboxylate metabolism

- 2 Reduced glutathione + Hydrogen peroxide -> Oxidized glutathione + 2 H2O in the cytosol. Glutathione peridoxase (EC 1.11.1.9), encoded by WP_045546717.1.
- ATP + 2 H2O + 5-Oxoproline -> ADP + L-Glutamate + H+ + Phosphate in the cytosol. 5-Oxoproline amidohydrolase (ATP-hydrolysing) (ir) (EC 3.5.2.9), encoded by WP_045546869.1 or WP_045546917.1.
Subsystem: Glutathione metabolism

- Hydroxymethylglutaryl CoA -> Acetoacetate + Acetyl-CoA in the cytosol. Hydroxymethylglutaryl-CoA lyase (EC 4.1.3.4), encoded by WP_045548705.1.
Subsystem: Terpenoid backbone biosynthesis

- H2O + Laminaribiose -> 2 D-Glucose in the cytosol. Laminaribiase, encoded by WP_045551441.1.
- 14 H2O + Laminarin (n=30 repeat units, beta -1,3 glc) -> 15 Laminaribiose in the extracellular space. Laminarinase (extracellular), encoded by WP_071327323.1.
Subsystem: Laminarine Metabolism

- D-Glucose 6-phosphate -> 1D-myo-Inositol 1-phosphate in the cytosol. Myo Inositol 1 phosphate synthase (EC 5.5.1.4), encoded by WP_045548331.1 or WP_045550686.1.
Subsystem: Inositol phosphate metabolism

- CoA + NAD+ + Propanal <-> H+ + NADH + Propanoyl-CoA in the cytosol. Methylmalonate-semialdehyde dehydrogenase (propanol) (EC 1.2.1.87), encoded by WP_045549353.1.
Subsystem: 1 2 Propanediol Catabolism

- CoA + Malonate semialdehyde + NAD+ -> Acetyl-CoA + CO2 + NADH in the cytosol. Methylmalonate-semialdehyde dehydrogenase (malonic semialdehyde) (EC 1.2.1.27), encoded by WP_045549353.1.
Subsystem: Inositol Metabolism

- 3 H+ [cytosol] + NADH [cytosol] + Ubiquinone [cytosol] -> NAD+ [cytosol] + 2 H+ [extracellular space] + Ubiquinol [cytosol]. NADH dehydrogenase, encoded by WP_071327198.1.
- FADH2 + Ubiquinone -> FAD + Ubiquinol in the cytosol. Succinate dehydrogenase cytochrome b, encoded by WP_045550608.1.
Subsystem: Energy Metabolism

- H+ + Nicotinate + 5-Phospho-alpha-D-ribose 1-diphosphate -> Nicotinate D-ribonucleotide + Diphosphate in the cytosol. NAPRTase (EC 2.4.2.11), encoded by WP_071327033.1.
Subsystem: Nicotinate and nicotinamide metabolism

- Nitrite [cytosol] -> Nitrite [extracellular space]. Nitrite transport, extracellular, encoded by WP_045547675.1.
Subsystem: Channel-type facilitator

- ATP + IDP -> ADP + ITP in the cytosol. Nucleoside diphosphate kinase  ATPIDP (EC 2.7.4.6), encoded by WP_045549664.1.
Subsystem: Purine metabolism

- H+ + Ammonia <-> Ammonium in the cytosol. Ammomnium proton dissociation, spontaneous (no gene).
Subsystem: Other

- ATP + H2O -> ADP + H+ + Phosphate in the cytosol. Nucleoside-triphosphatase (ATP) (EC 3.6.4.9), encoded by WP_045549340.1 or WP_045549436.1 or WP_045550819.1.
- ATP + H2O -> ADP + H+ + Phosphate in the cytosol. ATP maintenance requirement (EC 3.6.1.15, 3.6.1.3, 3.6.1.5), spontaneous (no gene).
Subsystem: Biomass and maintenance functions

- H+ + Pyruvate + Lipoamide -> CO2 + S-Acetyldihydrolipoamide in the cytosol. Pyruvate dehydrogenase (lipoamide) (EC 1.2.4.1), encoded by WP_045548571.1 or (WP_045547423.1 and WP_045547424.1).
- CoA + S-Acetyldihydrolipoamide <-> Acetyl-CoA + Dihydrolipoamide in the cytosol. Pyruvate dehydrogenase (dihydrolipoamide) reversible (EC 2.3.1.12), no gene assigned.
Subsystem: Gluconeogenesis

- ATP + Diphosphate -> ADP + Inorganic triphosphate in the cytosol. Polyphosphate kinase, encoded by WP_045548879.1 or WP_045551279.1.
- ATP + Phosphate -> ADP + Diphosphate in the cytosol. Polyphosphate kinase, encoded by WP_045551279.1.
Subsystem: Respiration

- D-4'-Phosphopantothenate + ATP + L-Cysteine -> N-((R)-4-Phosphopantothenoyl)-L-cysteine + AMP + H+ + Diphosphate in the cytosol. 4'-Phosphopantothenate:L-cysteine ligase (EC 6.3.2.5), encoded by WP_045549739.1.
Subsystem: CoA Biosynthesis

- O2 + Pyridoxine -> Hydrogen peroxide + Pyridoxal in the cytosol. Pyridoxine oxidase (EC 1.4.3.5), encoded by WP_045547044.1.
Subsystem: Vitamin B6 metabolism

- 2 Hydrogen peroxide + Pyridoxamine -> 2 H2O + Ammonium + 0.5 O2 + Pyridoxal in the cytosol. Pyridoxal oxidase (EC 1.4.3.5), encoded by WP_045547044.1.
Subsystem: Pyridoxine Metabolism

- H2O + Raffinose -> D-Fructose + Melibiose in the cytosol. Raffinose hydrolyzing enzyme (EC 3.2.1.26), encoded by WP_045549953.1.
Subsystem: Raffinose Metabolism

- H+ [extracellular space] + D-Sorbitol [extracellular space] -> H+ [cytosol] + D-Sorbitol [cytosol]. D sorbitol transport in via proton symport, no gene assigned.
Subsystem: Secondary transporters

- Isochorismate + Succinic semialdehyde -> 2-Succinyl-6-hydroxy-2,4-cyclohexadiene-1-carboxylate + Pyruvate in the cytosol. SHCHCS, encoded by WP_071327300.1.
- Fe2+ + Sirohydrochlorin 2 -> 2 H+ + Siroheme in the cytosol. SHCHF2, encoded by WP_045550377.1.
Subsystem: Cofactor Metabolism

- D-Fructose 6-phosphate + UDPglucose -> H+ + Sucrose 6-phosphate + UDP in the cytosol. Sucrose phosphate synthase (EC 2.4.1.14), no gene assigned.
Subsystem: Glycogen and sucrose metabolism

- H+ + NADPH + Succinyl-CoA <-> CoA + NADP+ + Succinic semialdehyde in the cytosol. Succinyl-coA reductase (NADPH) (EC 1.2.1.76), encoded by WP_045550027.1.
Subsystem: Oxidoreduction of electron transfer metabolites

- DTDP-L-rhamnose + NADP+ <-> DTDP-4-dehydro-6-deoxy-L-mannose + H+ + NADPH in the cytosol. DTDP-4-dehydrorhamnose reductase (EC 1.1.1.133), encoded by WP_071326896.1.
Subsystem: Lipopolysaccharide biosynthesis

- Hydrogen peroxide + Reduced thioredoxin -> 2 H2O + Oxidized thioredoxin in the cytosol. Hydrogen peroxide reductase (thioredoxin) (EC 1.11.1.16), encoded by (WP_045547254.1 and WP_045549512.1) or (WP_045547938.1 and WP_045549512.1) or (WP_045549358.1 and WP_045549512.1).
Subsystem: Cofactor and Prosthetic Group Metabolism

- 2-Oxoglutarate + L-Tryptophan <-> L-Glutamate + Indolepyruvate in the cytosol. Tryptophan transaminase (EC 2.6.1.27), encoded by WP_045547257.1 or WP_045547447.1 or WP_045549310.1 or WP_084101003.1.
Subsystem: Tryptophan metabolism

- 2 H+ + H2O + Urea -> CO2 + 2 Ammonium in the cytosol. Urease (EC 3.5.1.5), encoded by WP_045550339.1 and WP_045550340.1 and WP_045550351.1.
Subsystem: UREA CYCLE